RNA degradation - Humulus lupulus (common hop)
KEGG pathway hlp03018
Organism: Humulus lupulus (common hop) (Eukaryotes > Plants > Eudicots > Hemp family)
Genes are placed on KEGG's reference pathway by orthology. The organism may not use every step.
Only part of this genome's gene assignments is listed here.
Class: Genetic Information Processing > Folding, sorting and degradation

## Genes
  133797146: ATP-dependent 6-phosphofructokinase 3-like [K00850; EC 2.7.1.11]
  133818182: polyribonucleotide nucleotidyltransferase 2, mitochondrial [K00962; EC 2.7.7.8]
  133783314: poly(A)-specific ribonuclease PARN isoform X1 [K01148; EC 3.1.13.4]
  133796920: uncharacterized protein LOC133796920 [K03514; EC 2.7.7.19]
  133788273: ATP-dependent DNA helicase RecQ [K03654; EC 5.6.2.4]
  133781441: chaperonin 60 subunit beta 2, chloroplastic [K04077; EC 5.6.1.7]
  133790651: exosome complex component CSL4 [K07573]
  133788492: CCR4-NOT transcription complex subunit 4 [K10643; EC 2.3.2.27]
  133796910: exosome complex component RRP41 [K11600]
  133824609: CCR4-NOT transcription complex subunit 3 [K12580]
  133812952: exosome complex exonuclease DIS3/RRP44 [K12585; EC 3.1.13.-]
  133778585: exosome complex component RRP43 [K12586]
  133818369: exosome complex component RRP42 [K12589]
  133782098: exosome complex component RRP46 [K12590]
  133824633: exosome complex exonuclease RRP6 [K12591; EC 3.1.13.-]
  133791108: M-phase phosphoprotein 6, animal type [K12593]
  133791202: antiviral helicase SKI2 [K12599; EC 5.6.2.6]
  133805293: tetratricopeptide repeat protein SKI3 [K12600]
  133797262: WD repeat-containing protein 61 [K12602]
  133777613: CCR4-NOT transcription complex subunit 1 [K12604]
  133788890: CCR4-NOT transcription complex subunit 2 [K12605]
  133818874: uncharacterized protein LOC133818874 [K12606]
  133782775: CCR4-NOT transcription complex subunit 10 [K12607]
  133823853: mRNA-decapping enzyme 1B [K12611; EC 3.-.-.-]
  133796690: ATP-dependent RNA helicase DDX6/DHH1 [K12614; EC 5.6.2.7]
  133796819: U6 snRNA-associated Sm-like protein LSm2 [K12621]
  133804871: U6 snRNA-associated Sm-like protein LSm3 [K12622]
  133795030: U6 snRNA-associated Sm-like protein LSm4 [K12623]
  133783378: U6 snRNA-associated Sm-like protein LSm5 [K12624]
  133799464: U6 snRNA-associated Sm-like protein LSm6 [K12625]
  133829908: U6 snRNA-associated Sm-like protein LSm8 [K12627]
  133803400: polyadenylate-binding protein 2-like [K13126]
